UMP biosynthesis via de novo pathway in Pseudoxanthomonas broegbernensis

Class: Pyrimidine metabolism. Proteins placed by automatic annotation (unreviewed entries).

Sub-pathway: (S)-dihydroorotate from bicarbonate
Step 1 of 3: carbamoyl-phosphate synthase (glutamine-hydrolyzing) (EC 6.3.5.5); glutaminase (EC 3.5.1.2). Genes: carA (B1992_03020, A0A7V8GPK1)
  hydrogencarbonate + L-glutamine + 2 ATP + H2O = carbamoyl phosphate + L-glutamate + 2 ADP + phosphate + 2 H(+) [RHEA:18633]
  L-glutamine + H2O = L-glutamate + NH4(+) [RHEA:15889]
Step 1 of 3: carbamoyl-phosphate synthase (glutamine-hydrolyzing) (EC 6.3.5.5); carbamoyl-phosphate synthase (ammonia) (EC 6.3.4.16). Genes: carB (B1992_03025, A0A7V8K8D2)
  hydrogencarbonate + L-glutamine + 2 ATP + H2O = carbamoyl phosphate + L-glutamate + 2 ADP + phosphate + 2 H(+) [RHEA:18633]
  hydrogencarbonate + NH4(+) + 2 ATP = carbamoyl phosphate + 2 ADP + phosphate + 2 H(+) [RHEA:18029]
Step 2 of 3: aspartate carbamoyltransferase (EC 2.1.3.2). Genes: pyrB (B1992_02025, A0A7V8GP96)
  carbamoyl phosphate + L-aspartate = N-carbamoyl-L-aspartate + phosphate + H(+) [RHEA:20013]

Sub-pathway: orotate from (S)-dihydroorotate (quinone route)
Step 1 of 1: dihydroorotate dehydrogenase (quinone) (EC 1.3.5.2). Genes: pyrD (B1992_03425, A0A7V8GPL2)
  (S)-dihydroorotate + a quinone = orotate + a quinol [RHEA:30187]

Sub-pathway: UMP from orotate
Step 1 of 2: orotate phosphoribosyltransferase (EC 2.4.2.10). Genes: pyrE (B1992_06550, A0A7V8GNJ0)
  orotidine 5'-phosphate + diphosphate = orotate + 5-phospho-alpha-D-ribose 1-diphosphate [RHEA:10380]
Step 2 of 2: orotidine-5'-phosphate decarboxylase (EC 4.1.1.23). Genes: pyrF (B1992_14660, A0A7V8GJY5)
  orotidine 5'-phosphate + H(+) = UMP + CO2 [RHEA:11596]
